One subsystem of EMBL GEMs Chloroherpeton thalassium ATCC 35110, a genome-scale metabolic model of Chloroherpeton thalassium ATCC 35110: 3 reactions and 2 genes.
The model file names no subsystems; reactions are grouped by the subsystem or pathway that their identifiers have in BiGG, VMH, KEGG or MetaCyc, so a group may be only a fragment of its pathway.

1. L-2,3,4,5-tetrahydrodipicolinate N2-acetyltransferase, EC 2.3.1.89
   Acetyl-CoA + H2O + 2,3,4,5-Tetrahydrodipicolinate → Coenzyme A + N-Acetyl-L-2-amino-6-oxopimelate  (cytosol)
   Genes: WP_012498936.1

2. E N-acetyl-L,L-diaminopimelate aminotransferase, EC 2.6.1.-
   L-Glutamate + N-Acetyl-L-2-amino-6-oxopimelate ⇌ 2-Oxoglutarate + N6-Acetyl-LL-2,6-diaminoheptanedioate  (cytosol)
   Genes: WP_012500047.1

3. N-acetyl-L,L-diaminopimelate deacetylase, EC 3.5.1.47
   H2O + N6-Acetyl-LL-2,6-diaminoheptanedioate ⇌ LL-2,6-Diaminoheptanedioate + Acetate  (cytosol)

Genes: WP_012500047.1, WP_012498936.1

Subsystem: Lysine biosynthesis